EMBL GEMs Burkholderia gladioli ATCC 10248: Anaplerotic Reactions
Organism: Burkholderia gladioli ATCC 10248
6 reactions and 8 genes.
The model file names no subsystems; reactions are grouped by the subsystem or pathway that their identifiers have in BiGG, VMH, KEGG or MetaCyc, so a group may be only a fragment of its pathway.

- Isocitrate -> Glyoxylate + Succinate in the cytosol. Isocitrate lyase (EC 4.1.3.1), encoded by aceA [WP_013698544_1].
- L-Malate + NADP+ -> CO2 + NADPH + Pyruvate in the cytosol. Malic enzyme (NADP) (EC 1.1.1.40), encoded by WP_036048295.1.
- H2O + Diphosphate -> H+ + 2 Phosphate in the cytosol. Inorganic diphosphatase (EC 3.6.1.1), encoded by ppa [WP_013699041_1] or WP_017918444.1 or WP_036049446.1 or WP_036051300.1.
- H2O + Inorganic triphosphate -> H+ + Phosphate + Diphosphate in the cytosol. Inorganic triphosphatase (EC 3.6.1.25), encoded by WP_017918444.1 or WP_036049446.1 or WP_036051300.1.
- CO2 + H2O + Phosphoenolpyruvate -> H+ + Oxaloacetate + Phosphate in the cytosol. Phosphoenolpyruvate carboxylase (EC 4.1.1.31), encoded by WP_036049580.1.
- ATP + Oxaloacetate -> ADP + CO2 + Phosphoenolpyruvate in the cytosol. Phosphoenolpyruvate carboxykinase (EC 4.1.1.49), encoded by WP_036053616.1.

Genes: aceA, WP_036048295.1, ppa, WP_017918444.1, WP_036049446.1, WP_036051300.1, WP_036049580.1, WP_036053616.1